Central Metabolism in Pseudomonas citronellolis SJTE 3
Subsystem of EMBL GEMs Pseudomonas citronellolis SJTE 3, a genome-scale metabolic model of Pseudomonas citronellolis SJTE 3. It holds 3 reactions and 6 genes.
The model file names no subsystems; reactions are grouped by the subsystem or pathway that their identifiers have in BiGG, VMH, KEGG or MetaCyc, so a group may be only a fragment of its pathway.

reaction | equation | compartment | EC | gene rule | PMID
G3PD: Glycerol-3-phosphate dehydrogenase (FAD) | FAD + Glycerol 3-phosphate → Dihydroxyacetone phosphate + FADH2 | cytosol | 1.1.99.5 | WP_064582505.1 or WP_064583628.1 | -
INS2D: Inositol 2-dehydrogenase | Myo-Inositol + NAD+ → H+ + NADH + 2-Inosose | cytosol | 1.1.1.18 | WP_064582830.1 | -
OCOAT1: 3-oxoacid CoA-transferase (Succinyl-CoA: acetoacetate) | Acetoacetate + Succinyl-CoA → Acetoacetyl-CoA + Succinate | cytosol | 2.8.3.5 | PcP3B5_RS14790 [WP_009622180_1] or WP_043272685.1 or WP_099049144.1 or (PcP3B5_RS14790 [WP_009622180_1] and WP_043272685.1) | -